MapMan bin: Photosynthesis > photophosphorylation > photosystem II > photosynthetic acclimation > thylakoid grana stacking
Species: Coffea canephora
Database: MapMan bin assignment (PLAZA 5.0)
Identifier: 1.1.1.5.4
Parent bin: Photosynthesis > photophosphorylation > photosystem II > photosynthetic acclimation
Child terms with annotated genes: Photosynthesis > photophosphorylation > photosystem II > photosynthetic acclimation > thylakoid grana stacking > regulatory factor (RIQ) (2); Photosynthesis > photophosphorylation > photosystem II > photosynthetic acclimation > thylakoid grana stacking > regulatory factor (CURT) (4)

Photosynthesis > photophosphorylation > photosystem II > photosynthetic acclimation > thylakoid grana stacking > regulatory factor (RIQ) (2):
- Cc04_g15550
- Cc00_g12110

Photosynthesis > photophosphorylation > photosystem II > photosynthetic acclimation > thylakoid grana stacking > regulatory factor (CURT) (4):
Cc02_g38860, Cc02_g39980, Cc07_g14280, Cc04_g03020
